Phosphonate and phosphinate metabolism in Psychrobacter cryohalolentis (strain K5)
Subsystem of Path2Models BMID000000141879, a genome-scale metabolic model of Psychrobacter cryohalolentis (strain K5). It holds 2 reactions and 2 genes.
The model assigns no subsystems; reactions are grouped by the KEGG pathway of their KEGG reaction, so a group may be only a fragment of its pathway. Arrows are two-way because the pipeline did not curate directions.

1. Phosphonoacetate phosphonohydrolase (MNXR6705_i), EC 3.11.1.2
   H2O + hydrogen phosphonatoacetate(2-) ⇌ H(+) + acetate + phosphate  (intracellular)
   Genes: PCRYO_RS00865

2. acetyl-CoA:demethylphosphinothricin N-acetyltransferase (MNXR18463_i), EC 2.3.1.-
   H(+) + CoA + N-acetyl demethylphosphinothricin ⇌ acetyl-CoA(4-) + demethyl-phosphinothricin  (intracellular)
   Genes: PCRYO_RS10435